A KEGG organism pathway
Organism: Streptococcus suivaginalis (Prokaryotes > Bacteria > Bacilli > Streptococcus)
Genes are placed on KEGG's reference pathway by orthology. The organism may not use every step.
Only part of this genome's gene assignments is listed here.

Genes
  dnaK (PXH68_01330): molecular chaperone DnaK [K04043]
  groL (PXH68_00725): chaperonin GroEL [K04077; EC 5.6.1.7]

This pathway is Integrated stress response (ISR) signaling pathway - Streptococcus suivaginalis.
KEGG pathway ssuv04156
Class: Cellular Processes > Cell growth and death
